Pathway: Lysine biosynthesis - Arcticibacterium luteifluviistationis
KEGG pathway als00300
Organism: Arcticibacterium luteifluviistationis (Prokaryotes > Bacteria > Bacteroidota > Arcticibacterium)
Projected from a reference pathway through KEGG orthologs, so not all of it need apply to this organism.
Class: Metabolism > Amino acid metabolism

[Lysine biosynthesis, succinyl-DAP pathway, aspartate => lysine (module M00016, partly present)]
(1) L-Aspartate => 4-Phospho-L-aspartate. ATP + L-Aspartate <=> ADP + 4-Phospho-L-aspartate (R00480, EC 2.7.2.4). Catalysed by aspartate kinase: DJ013_16725; bifunctional aspartokinase / homoserine dehydrogenase 1: DJ013_08560.
(2) 4-Phospho-L-aspartate => L-Aspartate 4-semialdehyde. L-Aspartate 4-semialdehyde + Orthophosphate + NADP+ <=> 4-Phospho-L-aspartate + NADPH + H+ (R02291, EC 1.2.1.11). Catalysed by aspartate-semialdehyde dehydrogenase: DJ013_16750.
(3) L-Aspartate 4-semialdehyde => (2S,4S)-4-Hydroxy-2,3,4,5-tetrahydrodipicolinate. L-Aspartate 4-semialdehyde + Pyruvate <=> (2S,4S)-4-Hydroxy-2,3,4,5-tetrahydrodipicolinate + H2O (R10147, EC 4.3.3.7). Catalysed by 4-hydroxy-tetrahydrodipicolinate synthase: DJ013_08585.
(4) (2S,4S)-4-Hydroxy-2,3,4,5-tetrahydrodipicolinate => 2,3,4,5-Tetrahydrodipicolinate. 2,3,4,5-Tetrahydrodipicolinate + NAD+ + H2O <=> (2S,4S)-4-Hydroxy-2,3,4,5-tetrahydrodipicolinate + NADH + H+ (R04198, EC 1.17.1.8). Catalysed by 4-hydroxy-tetrahydrodipicolinate reductase: dapB (DJ013_03660). Alternatively: 2,3,4,5-Tetrahydrodipicolinate + NADP+ + H2O <=> (2S,4S)-4-Hydroxy-2,3,4,5-tetrahydrodipicolinate + NADPH + H+ (R04199, EC 1.17.1.8). Catalysed by 4-hydroxy-tetrahydrodipicolinate reductase: dapB.
(5) 2,3,4,5-Tetrahydrodipicolinate => N-Succinyl-2-L-amino-6-oxoheptanedioate. Succinyl-CoA + 2,3,4,5-Tetrahydrodipicolinate + H2O <=> CoA + N-Succinyl-2-L-amino-6-oxoheptanedioate (R04365, EC 2.3.1.117). Catalysed by 2,3,4,5-tetrahydropyridine-2,6-dicarboxylate N-succinyltransferase: DJ013_01170.
(6) N-Succinyl-2-L-amino-6-oxoheptanedioate <=> N-Succinyl-LL-2,6-diaminoheptanedioate. N-Succinyl-LL-2,6-diaminoheptanedioate + 2-Oxoglutarate <=> N-Succinyl-2-L-amino-6-oxoheptanedioate + L-Glutamate (R04475, EC 2.6.1.17). Catalysed by acetylornithine/N-succinyldiaminopimelate aminotransferase: DJ013_17525.
(7) N-Succinyl-LL-2,6-diaminoheptanedioate => LL-2,6-Diaminoheptanedioate. Reaction R02734. No gene is listed for this step.
(8) LL-2,6-Diaminoheptanedioate <=> meso-2,6-Diaminoheptanedioate (R02735, EC 5.1.1.7). Catalysed by diaminopimelate epimerase: DJ013_07835.
(9) meso-2,6-Diaminoheptanedioate => L-Lysine. meso-2,6-Diaminoheptanedioate <=> L-Lysine + CO2 (R00451, EC 4.1.1.20). Catalysed by diaminopimelate decarboxylase: lysA (DJ013_01510).

[Further reactions]
  meso-2,6-Diaminoheptanedioate => UDP-N-acetylmuramoyl-L-alanyl-gamma-D-glutamyl-meso-2,6-diaminopimelate. ATP + UDP-N-acetylmuramoyl-L-alanyl-D-glutamate + meso-2,6-Diaminoheptanedioate <=> ADP + Orthophosphate + UDP-N-acetylmuramoyl-L-alanyl-gamma-D-glutamyl-meso-2,6-diaminopimelate (R02788, EC 6.3.2.13). Catalysed by UDP-N-acetylmuramoyl-L-alanyl-D-glutamate--2,6-diaminopimelate ligase: DJ013_17905.
  UDP-N-acetylmuramoyl-L-alanyl-gamma-D-glutamyl-meso-2,6-diaminopimelate => UDP-N-acetylmuramoyl-L-alanyl-D-glutamyl-6-carboxy-L-lysyl-D-alanyl-D-alanine. ATP + UDP-N-acetylmuramoyl-L-alanyl-gamma-D-glutamyl-meso-2,6-diaminopimelate + D-Alanyl-D-alanine <=> ADP + Orthophosphate + UDP-N-acetylmuramoyl-L-alanyl-D-glutamyl-6-carboxy-L-lysyl-D-alanyl-D-alanine (R04617, EC 6.3.2.10). Catalysed by Alr-MurF fusion protein: DJ013_13490; UDP-N-acetylmuramoyl-tripeptide--D-alanyl-D-alanine ligase: DJ013_17995.
  L-Homoserine <=> L-Aspartate 4-semialdehyde. L-Homoserine + NAD+ <=> L-Aspartate 4-semialdehyde + NADH + H+ (R01773, EC 1.1.1.3). Catalysed by bifunctional aspartokinase / homoserine dehydrogenase 1: DJ013_08560.
  L-Homoserine <=> L-Aspartate 4-semialdehyde. L-Homoserine + NADP+ <=> L-Aspartate 4-semialdehyde + NADPH + H+ (R01775, EC 1.1.1.3). Catalysed by bifunctional aspartokinase / homoserine dehydrogenase 1: DJ013_08560.
